A KEGG organism pathway
Organism: Bathymodiolus thermophilus thioautotrophic gill symbiont (Prokaryotes > Bacteria > other Gammaproteobacteria > unclassified Gammaproteobacteria)
Projected from a reference pathway through KEGG orthologs, so not all of it need apply to this organism.

## Genes
MS2017_0577: D-alanine--D-alanine ligase [K01921; EC 6.3.2.4]
MS2017_0715: Alanine racemase [K01775; EC 5.1.1.1]
MS2017_1871: UDP-N-acetylmuramoyl-tripeptide--D-alanyl-D-alanine ligase [K01929; EC 6.3.2.10]
MS2017_1642: Phospho-N-acetylmuramoyl-pentapeptide-transferase [K01000; EC 2.7.8.13]
MS2017_1159: UDP-N-acetylglucosamine--N-acetylmuramyl-(pentapeptide) pyrophosphoryl-undecaprenol N-acetylglucosamine transferase [K02563; EC 2.4.1.227]
MS2017_1175: UDP-N-acetylglucosamine--N-acetylmuramyl-(pentapeptide) pyrophosphoryl-undecaprenol N-acetylglucosamine transferase [K02563; EC 2.4.1.227]

This pathway is Vancomycin resistance - Bathymodiolus thermophilus thioautotrophic gill symbiont.
KEGG pathway bthg01502
Class: Human Diseases > Drug resistance: antimicrobial

Vancomycin (VCM) is a glycopeptide antibiotic agent that inhibits the synthesis of peptidolgycan in the production of bacterial cell walls. It is active in most Gram-positive bacteria and acts by binding to the D-Ala-D-Ala C-terminus of pentapeptide, thus blocking the addition of subunits to the peptidoglycan backbone. The resistance to VCM was first described among enterococci in the late 1980s in Europe. Subsequently, vancomycin-resistant enteococci (VRE) have been observed in many countries. The genes encoding resistance are carried on plasmids that can tranfer themselves from cell to cell and on tranponsons that can jump from plamids to the chromosome. Up to now, at least six resistance operon types are characterized, namely VanA, VanB, VanC, VanD, VanE and VanG. The VanA and VanB operons are detected on plasmids or in the chromosome, whereas the rest are found in the chromosome. In addition, Streptomyces, which is non-pathogenic, non-glycopeptide-producing actinomycete, also shows high-level resistance to VCM. In Streptomyces, novel genes (vanK and vanJ) are characterized with no counterparts found in the resistance clusters of pathogenic bacteria. The expression of vancomycin resistance pathway is induced by the VanS-VanR two component system, and D-Ala-D-Lac or D-Ala-D-Ser dipsipeptides are formed in place of D-Ala-D-Ala dipeptide. Thus, VCM cannot bind to pentadepsipeptide[D-Lac] or pentadepsipeptide[D-Ser]. The D-Ala-D-Lac variation shows high levels of resistance to VCM, especially in VanA type, wheras the D-Ala-D-Ser variation shows low levels of resistance. The modified pepidoglycan can interact with cross-linking enzymes (PBPs), thus cell wall is successfully formed.
